Organism: Fraxinus excelsior (European ash)

Inferred computationally, by protein orthology, from the curated rice pathway; names of forms and residue numbers follow that pathway's proteins.

Steps (the source gives no order; links and order are inferred where one step's product is used by another):

Reaction 1: Synthesis of SAM
Inputs: L-Met + H2O + ATP
Outputs: PPi + AdoMet + Pi
Location: cytosol
Enzyme or catalyst: FRAEX38873_v2_000085590, methionine adenosyltransferase activity (EC 2.5.1.6)
Where:
  L-Met = L-methionine zwitterion
  AdoMet = S-adenosyl-L-methionine zwitterion
Next: step 2

Reaction 2: Synthesis of nicotianamine
Inputs: AdoMet
Outputs: 5'-methylthioadenosine + nicotianamine
Location: cytosol
Enzyme or catalyst: Homologues of NAS2, nicotianamine synthase activity (EC 2.5.1.43)
Where:
  5'-methylthioadenosine = 5'-S-methyl-5'-thioadenosine
  nicotianamine = (S,S,S)-nicotianamine
  Homologues of NAS2 = any of FRAEX38873_v2_000165040, FRAEX38873_v2_000065640, FRAEX38873_v2_000081590

Members (4): FRAEX38873_v2_000065640, FRAEX38873_v2_000081590, FRAEX38873_v2_000085590, FRAEX38873_v2_000165040

Name of the pathway: Mugineic acid biosynthesis
Plant Reactome R-FEX-9025754

Parent pathway: Response to iron deficiency